AGORA2 Lactobacillus pobuzihii E100301 KCTC 13174: Propanoate metabolism
Organism: Lactobacillus pobuzihii E100301 KCTC 13174
5 reactions and 8 genes.
Reactions are grouped by the subsystem they have in other AGORA2 strains.

reaction | equation | compartment | EC | gene rule | PMID
12PPDSDH: S Propane 1 2 diol dehydratase | (S)-propane-1,2-diol → H2O + Propanal | cytoplasm | 4.2.1.28 | LACPOB_RS0101625 or LACPOB_RS0101615 or LACPOB_RS0101620 | -
AACOAT: Acetoacetyl Coenzyme A:Acetate Coa-Transferase | Acetoacetate + ATP + CoA → Acetoacetyl-CoA + AMP + Diphosphate | cytoplasm | 6.2.1.16 | unknown gene and LACPOB_RS0104325 | -
OBTFL: 2-Oxobutanoate formate lyase | 2-Oxobutanoate + CoA → Formate + Propanoyl-CoA | cytoplasm | 2.3.1.54 | LACPOB_RS0104305 | -
PTA2: Phosphate acetyltransferase | phosphate + Propanoyl-CoA → CoA + Propanoyl phosphate | cytoplasm | 2.3.1.8 | LACPOB_RS0109355 | -
PPAKr: Propionate kinase | ADP + Propanoyl phosphate ⇌ ATP + Propionate | cytoplasm | 2.7.2.1 | LACPOB_RS0109930 or LACPOB_RS0104830 | -

Genes: LACPOB_RS0101625, LACPOB_RS0101615, LACPOB_RS0101620, LACPOB_RS0104325, LACPOB_RS0104305, LACPOB_RS0109930, LACPOB_RS0104830, LACPOB_RS0109355